CDP-diacylglycerol biosynthesis in Rhynochetos jubatus

Class: Phospholipid metabolism. Proteins placed by automatic annotation (unreviewed entries).

Sub-pathway: CDP-diacylglycerol from sn-glycerol 3-phosphate
Step 3 of 3: phosphatidate cytidylyltransferase (EC 2.7.7.41). Genes: Cds2 (RHYJUB_R10942, A0A7K6RE44)
  a 1,2-diacyl-sn-glycero-3-phosphate + CTP + H(+) = a CDP-1,2-diacyl-sn-glycerol + diphosphate [RHEA:16229]
  1,2-di-(9Z,12Z-octadecadienoyl)-sn-glycero-3-phosphate + CTP + H(+) = 1,2-di-(9Z,12Z-octadecadienoyl)-sn-glycero-3-cytidine-5'-diphosphate + diphosphate [RHEA:45672]
  1,2-di-(5Z,8Z,11Z,14Z)-eicosatetraenoyl-sn-glycero-3-phosphate + CTP + H(+) = 1,2-di-(5Z,8Z,11Z,14Z-eicosatetraenoyl)-sn-glycero-3-cytidine-5'-diphosphate + diphosphate [RHEA:45656]
  1-octadecanoyl-2-(5Z,8Z,11Z,14Z-eicosatetraenoyl)-sn-glycero-3-phosphate + CTP + H(+) = 1-octadecanoyl-2-(5Z,8Z,11Z,14Z-eicosatetraenoyl)-sn-glycero-3-cytidine-5'-diphosphate + diphosphate [RHEA:45648]
  1-octadecanoyl-2-(9Z,12Z-octadecadienoyl)-sn-glycero-3-phosphate + CTP + H(+) = 1-octadecanoyl-2-(9Z,12Z-octadecadienoyl)-sn-glycero-3-cytidine-5'-diphosphate + diphosphate [RHEA:45660]
  1-octadecanoyl-2-(9Z-octadecenoyl)-sn-glycero-3-phosphate + CTP + H(+) = 1-octadecanoyl-2-(9Z-octadecenoyl)-sn-glycero-3-cytidine-5'-diphosphate + diphosphate [RHEA:45664]
  1-octadecanoyl-2-(4Z,7Z,10Z,13Z,16Z,19Z-docosahexaenoyl)-sn-glycero-3-phosphate + CTP + H(+) = 1-octadecanoyl-2-(4Z,7Z,10Z,13Z,16Z,19Z-docosahexaenoyl)-sn-glycero-3-cytidine-5'-diphosphate + diphosphate [RHEA:45668]
  1,2-di-(9Z-octadecenoyl)-sn-glycero-3-phosphate + CTP + H(+) = 1,2-di-(9Z-octadecenoyl)-sn-glycero-3-cytidine-5'-diphosphate + diphosphate [RHEA:45676]
  1-hexadecanoyl-2-(5Z,8Z,11Z,14Z-eicosatetraenoyl)-sn-glycero-3-phosphate + CTP + H(+) = 1-hexadecanoyl-2-(5Z,8Z,11Z,14Z-eicosatetraenoyl)-sn-glycero-3-cytidine-5'-diphosphate + diphosphate [RHEA:45652]
Step 3 of 3: phosphatidate cytidylyltransferase (EC 2.7.7.41). Genes: Cds1 (RHYJUB_R02541, A0A7K6S854)
  a 1,2-diacyl-sn-glycero-3-phosphate + CTP + H(+) = a CDP-1,2-diacyl-sn-glycerol + diphosphate [RHEA:16229]
  1,2-di-(9Z-octadecenoyl)-sn-glycero-3-phosphate + CTP + H(+) = 1,2-di-(9Z-octadecenoyl)-sn-glycero-3-cytidine-5'-diphosphate + diphosphate [RHEA:45676]
  1-octadecanoyl-2-(9Z,12Z-octadecadienoyl)-sn-glycero-3-phosphate + CTP + H(+) = 1-octadecanoyl-2-(9Z,12Z-octadecadienoyl)-sn-glycero-3-cytidine-5'-diphosphate + diphosphate [RHEA:45660]
  1-octadecanoyl-2-(4Z,7Z,10Z,13Z,16Z,19Z-docosahexaenoyl)-sn-glycero-3-phosphate + CTP + H(+) = 1-octadecanoyl-2-(4Z,7Z,10Z,13Z,16Z,19Z-docosahexaenoyl)-sn-glycero-3-cytidine-5'-diphosphate + diphosphate [RHEA:45668]
  1,2-di-(9Z,12Z-octadecadienoyl)-sn-glycero-3-phosphate + CTP + H(+) = 1,2-di-(9Z,12Z-octadecadienoyl)-sn-glycero-3-cytidine-5'-diphosphate + diphosphate [RHEA:45672]
  1-octadecanoyl-2-(5Z,8Z,11Z,14Z-eicosatetraenoyl)-sn-glycero-3-phosphate + CTP + H(+) = 1-octadecanoyl-2-(5Z,8Z,11Z,14Z-eicosatetraenoyl)-sn-glycero-3-cytidine-5'-diphosphate + diphosphate [RHEA:45648]
  1-hexadecanoyl-2-(5Z,8Z,11Z,14Z-eicosatetraenoyl)-sn-glycero-3-phosphate + CTP + H(+) = 1-hexadecanoyl-2-(5Z,8Z,11Z,14Z-eicosatetraenoyl)-sn-glycero-3-cytidine-5'-diphosphate + diphosphate [RHEA:45652]
  1,2-di-(5Z,8Z,11Z,14Z)-eicosatetraenoyl-sn-glycero-3-phosphate + CTP + H(+) = 1,2-di-(5Z,8Z,11Z,14Z-eicosatetraenoyl)-sn-glycero-3-cytidine-5'-diphosphate + diphosphate [RHEA:45656]
  1-octadecanoyl-2-(9Z-octadecenoyl)-sn-glycero-3-phosphate + CTP + H(+) = 1-octadecanoyl-2-(9Z-octadecenoyl)-sn-glycero-3-cytidine-5'-diphosphate + diphosphate [RHEA:45664]

Not placed at a step:
Other members. Genes: Tamm41 (RHYJUB_R01580, A0A7K6S8S8)
